# Chloroalkane and chloroalkene degradation - Yersinia frederiksenii
KEGG pathway yfr00625
Organism: Yersinia frederiksenii (Prokaryotes > Bacteria > Enterobacteria > Yersinia)
The steps and any description are KEGG's general ones. This genome's genes are matched to them by orthology.
Class: Metabolism > Xenobiotics biodegradation and metabolism

[Reactions]
* trans-3-Chloro-2-propene-1-ol => trans-3-Chloroallyl aldehyde. trans-3-Chloro-2-propene-1-ol + NAD+ <=> trans-3-Chloroallyl aldehyde + NADH + H+ (R05233, EC 1.1.1.1). Catalysed by S-(hydroxymethyl)glutathione dehydrogenase / alcohol dehydrogenase: AW19_631; acetaldehyde dehydrogenase / alcohol dehydrogenase: adhE (AW19_1111).
* cis-3-Chloro-2-propene-1-ol => cis-3-Chloroallyl aldehyde. cis-3-Chloro-2-propene-1-ol + NAD+ <=> cis-3-Chloroallyl aldehyde + NADH + H+ (R05234, EC 1.1.1.1). Catalysed by S-(hydroxymethyl)glutathione dehydrogenase / alcohol dehydrogenase: AW19_631; acetaldehyde dehydrogenase / alcohol dehydrogenase: adhE.
